One subsystem of EMBL GEMs Desulfurobacterium indicum K6013, a genome-scale metabolic model of Desulfurobacterium indicum K6013: 17 reactions and 9 genes.
The model file names no subsystems; reactions are grouped by the subsystem or pathway that their identifiers have in BiGG, VMH, KEGG or MetaCyc, so a group may be only a fragment of its pathway.

- Calcium [cytosol] + Sodium [periplasm] <=> Sodium [cytosol] + Calcium [periplasm]. Calcium / sodium antiporter (1:1), no gene assigned.
- H+ [cytosol] + 2 Chloride [periplasm] => 2 Chloride [cytosol] + H+ [periplasm]. Chloride transport out via proton antiport (2:1) (periplasm), no gene assigned.
- Co2+ [cytosol] + H+ [periplasm] => H+ [cytosol] + Co2+ [periplasm]. Cobalt (Co+2) transport out via proton antiport (periplasm), encoded by WP_076713477.1.
- Cu2+ [periplasm] => Cu2+ [cytosol]. Copper transport in via permease (no H+), no gene assigned.
- ATP [cytosol] + H2O [cytosol] + Fe3+ [periplasm] => ADP [cytosol] + Fe3+ [cytosol] + H+ [cytosol] + Phosphate [cytosol]. Iron (III) transport via ABC system (periplasm to cytoplasm) (EC 3.6.3.30), no gene assigned.
- ATP [cytosol] + H2O [cytosol] + Fe-enterobactin [periplasm] => ADP [cytosol] + Fe-enterobactin [cytosol] + H+ [cytosol] + Phosphate [cytosol]. Fe-enterobactin transport via ABC system (periplasm) (EC 3.6.3.34), no gene assigned.
- Flavin adenine dinucleotide reduced + 2 Fe-enterobactin => 2 Enterochelin + Flavin adenine dinucleotide oxidized + 2 Fe2+ + 2 H+ in the cytosol. Fe-enterobactin reduction (Fe(III)-unloading), no gene assigned.
- Fe2+ [cytosol] + H+ [periplasm] => H+ [cytosol] + Fe2+ [periplasm]. Iron (Fe+2) transport out via proton antiport (periplasm), encoded by WP_076713477.1.
- Enterochelin [periplasm] + H+ [periplasm] => H+ [cytosol] + Enterochelin [extracellular space]. Enterochelin transport (secretion periplasm), encoded by WP_076713120.1.
- H+ [periplasm] + Potassium [periplasm] => H+ [cytosol] + Potassium [cytosol]. Potassium transport in via proton symport (periplasm), encoded by WP_076712656.1 or WP_078058059.1.
- ATP [cytosol] + H2O [cytosol] + Magnesium [periplasm] => ADP [cytosol] + H+ [cytosol] + Magnesium [cytosol] + Phosphate [cytosol]. Magnesium (Mg+2) ABC transporter (ubtake, periplasm) (EC 3.6.3.2), encoded by WP_076713055.1.
- Mn2+ [cytosol] + H+ [periplasm] => H+ [cytosol] + Mn2+ [periplasm]. Manganese (Mn+2) transport out via proton antiport (periplasm), encoded by WP_076713477.1.
- Ammonium [periplasm] <=> Ammonium [cytosol]. Ammonia reversible transport (periplasm), encoded by WP_076712444.1 (can also be spontaneous).
- Nickel [cytosol] + H+ [periplasm] => H+ [cytosol] + Nickel [periplasm]. Nickle (Ni+2) transport out via proton antiport (periplasm), encoded by WP_076713477.1.
- ATP [cytosol] + H2O [cytosol] + Phosphate [periplasm] => ADP [cytosol] + H+ [cytosol] + 2 Phosphate [cytosol]. Phosphate transport via ABC system (uptake, periplasm) (EC 3.6.3.27), encoded by WP_076713059.1 and WP_076713060.1 and WP_076713088.1 and WP_076713120.1.
- H+ [periplasm] + Sulfate [periplasm] => H+ [cytosol] + Sulfate [cytosol]. Sulfate transport in via proton symport (periplasm to cytoplasm), no gene assigned.
- Zinc [cytosol] + H+ [periplasm] => H+ [cytosol] + Zinc [periplasm]. Zinc (Zn+2) transport out via proton antiport (periplasm), encoded by WP_076713477.1.

Genes: WP_076713477.1, WP_076713120.1, WP_076712656.1, WP_078058059.1, WP_076713055.1, WP_076712444.1, WP_076713059.1, WP_076713060.1, WP_076713088.1

Subsystem: Inorganic Ion Transport and Metabolism